# Fatty acid biosynthesis - Flavisolibacter ginsenosidimutans
KEGG pathway fgg00061
Organism: Flavisolibacter ginsenosidimutans (Prokaryotes > Bacteria > Bacteroidota > Flavisolibacter)
The steps and any description are KEGG's general ones. This genome's genes are matched to them by orthology.
Class: Metabolism > Lipid metabolism

Fatty acid biosynthesis, elongation (module M00083, complete in this genome)
1) Acetyl-[acyl-carrier protein] + Malonyl-[acyl-carrier protein] => Acetoacetyl-[acp]. Acetyl-[acyl-carrier protein] + Malonyl-[acyl-carrier protein] <=> Acetoacetyl-[acp] + CO2 + Acyl-carrier protein (R04355, EC 2.3.1.179). Catalysed by 3-oxoacyl-[acyl-carrier-protein] synthase II: fabF (FSB75_16690).
2) Acetoacetyl-[acp] <=> (3R)-3-Hydroxybutanoyl-[acyl-carrier protein]. (3R)-3-Hydroxybutanoyl-[acyl-carrier protein] + NADP+ <=> Acetoacetyl-[acp] + NADPH + H+ (R04533, EC 1.1.1.100). Catalysed by 3-oxoacyl-[acyl-carrier protein] reductase: FSB75_04305, FSB75_07815, fabG (FSB75_17820).
3) (3R)-3-Hydroxybutanoyl-[acyl-carrier protein] <=> But-2-enoyl-[acyl-carrier protein]. (3R)-3-Hydroxybutanoyl-[acyl-carrier protein] <=> But-2-enoyl-[acyl-carrier protein] + H2O (R04428, EC 4.2.1.59). Catalysed by UDP-3-O-[3-hydroxymyristoyl] N-acetylglucosamine deacetylase / 3-hydroxyacyl-[acyl-carrier-protein] dehydratase: FSB75_14845.
4) But-2-enoyl-[acyl-carrier protein] <=> Butyryl-[acp]. Butyryl-[acp] + NAD+ <=> But-2-enoyl-[acyl-carrier protein] + NADH + H+ (R04429, EC 1.3.1.9). Catalysed by enoyl-[acyl-carrier protein] reductase I: FSB75_18645; enoyl-[acyl-carrier protein] reductase II: FSB75_11045. Alternatively: Butyryl-[acp] + NADP+ <=> But-2-enoyl-[acyl-carrier protein] + NADPH + H+ (R04430, EC 1.3.1.10). Catalysed by enoyl-[acyl-carrier protein] reductase I: FSB75_18645.
5) Butyryl-[acp] + Malonyl-[acyl-carrier protein] => 3-Oxohexanoyl-[acp]. Butyryl-[acp] + Malonyl-[acyl-carrier protein] <=> 3-Oxohexanoyl-[acp] + CO2 + Acyl-carrier protein (R04952, EC 2.3.1.179). Catalysed by 3-oxoacyl-[acyl-carrier-protein] synthase II: fabF.
6) 3-Oxohexanoyl-[acp] <=> (3R)-3-Hydroxyhexanoyl-[acyl-carrier protein]. (3R)-3-Hydroxyhexanoyl-[acyl-carrier protein] + NADP+ <=> 3-Oxohexanoyl-[acp] + NADPH + H+ (R04953, EC 1.1.1.100). Catalysed by 3-oxoacyl-[acyl-carrier protein] reductase: FSB75_04305, FSB75_07815, fabG.
7) (3R)-3-Hydroxyhexanoyl-[acyl-carrier protein] <=> trans-Hex-2-enoyl-[acp]. (3R)-3-Hydroxyhexanoyl-[acyl-carrier protein] <=> trans-Hex-2-enoyl-[acp] + H2O (R04954, EC 4.2.1.59). Catalysed by UDP-3-O-[3-hydroxymyristoyl] N-acetylglucosamine deacetylase / 3-hydroxyacyl-[acyl-carrier-protein] dehydratase: FSB75_14845.
8) trans-Hex-2-enoyl-[acp] <=> Hexanoyl-[acp]. Hexanoyl-[acp] + NAD+ <=> trans-Hex-2-enoyl-[acp] + NADH + H+ (R04955, EC 1.3.1.9). Catalysed by enoyl-[acyl-carrier protein] reductase I: FSB75_18645; enoyl-[acyl-carrier protein] reductase II: FSB75_11045. Alternatively: Hexanoyl-[acp] + NADP+ <=> trans-Hex-2-enoyl-[acp] + NADPH + H+ (R04956, EC 1.3.1.10). Catalysed by enoyl-[acyl-carrier protein] reductase I: FSB75_18645.
9) Hexanoyl-[acp] + Malonyl-[acyl-carrier protein] => 3-Oxooctanoyl-[acp]. Hexanoyl-[acp] + Malonyl-[acyl-carrier protein] <=> 3-Oxooctanoyl-[acp] + CO2 + Acyl-carrier protein (R04957, EC 2.3.1.179). Catalysed by 3-oxoacyl-[acyl-carrier-protein] synthase II: fabF.
10) 3-Oxooctanoyl-[acp] <=> (3R)-3-Hydroxyoctanoyl-[acyl-carrier protein]. (3R)-3-Hydroxyoctanoyl-[acyl-carrier protein] + NADP+ <=> 3-Oxooctanoyl-[acp] + NADPH + H+ (R04536, EC 1.1.1.100). Catalysed by 3-oxoacyl-[acyl-carrier protein] reductase: FSB75_04305, FSB75_07815, fabG.
11) (3R)-3-Hydroxyoctanoyl-[acyl-carrier protein] <=> trans-Oct-2-enoyl-[acp]. (3R)-3-Hydroxyoctanoyl-[acyl-carrier protein] <=> trans-Oct-2-enoyl-[acp] + H2O (R04537, EC 4.2.1.59). Catalysed by UDP-3-O-[3-hydroxymyristoyl] N-acetylglucosamine deacetylase / 3-hydroxyacyl-[acyl-carrier-protein] dehydratase: FSB75_14845.
12) trans-Oct-2-enoyl-[acp] <=> Octanoyl-[acp]. Octanoyl-[acp] + NAD+ <=> trans-Oct-2-enoyl-[acp] + NADH + H+ (R04958, EC 1.3.1.9). Catalysed by enoyl-[acyl-carrier protein] reductase I: FSB75_18645; enoyl-[acyl-carrier protein] reductase II: FSB75_11045. Alternatively: Octanoyl-[acp] + NADP+ <=> trans-Oct-2-enoyl-[acp] + NADPH + H+ (R04959, EC 1.3.1.10). Catalysed by enoyl-[acyl-carrier protein] reductase I: FSB75_18645.
13) Octanoyl-[acp] + Malonyl-[acyl-carrier protein] => 3-Oxodecanoyl-[acp]. Octanoyl-[acp] + Malonyl-[acyl-carrier protein] <=> 3-Oxodecanoyl-[acp] + CO2 + Acyl-carrier protein (R04960, EC 2.3.1.179). Catalysed by 3-oxoacyl-[acyl-carrier-protein] synthase II: fabF.
14) 3-Oxodecanoyl-[acp] <=> (3R)-3-Hydroxydecanoyl-[acyl-carrier protein]. (3R)-3-Hydroxydecanoyl-[acyl-carrier protein] + NADP+ <=> 3-Oxodecanoyl-[acp] + NADPH (R04534, EC 1.1.1.100). Catalysed by 3-oxoacyl-[acyl-carrier protein] reductase: FSB75_04305, FSB75_07815, fabG.
15) (3R)-3-Hydroxydecanoyl-[acyl-carrier protein] <=> trans-Dec-2-enoyl-[acp]. (3R)-3-Hydroxydecanoyl-[acyl-carrier protein] <=> trans-Dec-2-enoyl-[acp] + H2O (R04535, EC 4.2.1.59). Catalysed by UDP-3-O-[3-hydroxymyristoyl] N-acetylglucosamine deacetylase / 3-hydroxyacyl-[acyl-carrier-protein] dehydratase: FSB75_14845.
16) trans-Dec-2-enoyl-[acp] <=> Decanoyl-[acp]. Decanoyl-[acp] + NAD+ <=> trans-Dec-2-enoyl-[acp] + NADH + H+ (R04961, EC 1.3.1.9). Catalysed by enoyl-[acyl-carrier protein] reductase I: FSB75_18645; enoyl-[acyl-carrier protein] reductase II: FSB75_11045. Alternatively: Decanoyl-[acp] + NADP+ <=> trans-Dec-2-enoyl-[acp] + NADPH + H+ (R04962, EC 1.3.1.10). Catalysed by enoyl-[acyl-carrier protein] reductase I: FSB75_18645.
17) Decanoyl-[acp] + Malonyl-[acyl-carrier protein] => 3-Oxododecanoyl-[acp]. Decanoyl-[acp] + Malonyl-[acyl-carrier protein] <=> 3-Oxododecanoyl-[acp] + CO2 + Acyl-carrier protein (R04963, EC 2.3.1.179). Catalysed by 3-oxoacyl-[acyl-carrier-protein] synthase II: fabF.
18) 3-Oxododecanoyl-[acp] <=> (3R)-3-Hydroxydodecanoyl-[acyl-carrier protein]. (3R)-3-Hydroxydodecanoyl-[acyl-carrier protein] + NADP+ <=> 3-Oxododecanoyl-[acp] + NADPH + H+ (R04964, EC 1.1.1.100). Catalysed by 3-oxoacyl-[acyl-carrier protein] reductase: FSB75_04305, FSB75_07815, fabG.
19) (3R)-3-Hydroxydodecanoyl-[acyl-carrier protein] <=> trans-Dodec-2-enoyl-[acp]. (3R)-3-Hydroxydodecanoyl-[acyl-carrier protein] <=> trans-Dodec-2-enoyl-[acp] + H2O (R04965, EC 4.2.1.59). Catalysed by UDP-3-O-[3-hydroxymyristoyl] N-acetylglucosamine deacetylase / 3-hydroxyacyl-[acyl-carrier-protein] dehydratase: FSB75_14845.
20) trans-Dodec-2-enoyl-[acp] <=> Dodecanoyl-[acyl-carrier protein]. Dodecanoyl-[acyl-carrier protein] + NAD+ <=> trans-Dodec-2-enoyl-[acp] + NADH + H+ (R04724, EC 1.3.1.9). Catalysed by enoyl-[acyl-carrier protein] reductase I: FSB75_18645; enoyl-[acyl-carrier protein] reductase II: FSB75_11045. Alternatively: Dodecanoyl-[acyl-carrier protein] + NADP+ <=> trans-Dodec-2-enoyl-[acp] + NADPH + H+ (R04725, EC 1.3.1.10). Catalysed by enoyl-[acyl-carrier protein] reductase I: FSB75_18645.
21) Dodecanoyl-[acyl-carrier protein] + Malonyl-[acyl-carrier protein] => 3-Oxotetradecanoyl-[acp]. Dodecanoyl-[acyl-carrier protein] + Malonyl-[acyl-carrier protein] <=> 3-Oxotetradecanoyl-[acp] + CO2 + Acyl-carrier protein (R04726, EC 2.3.1.179). Catalysed by 3-oxoacyl-[acyl-carrier-protein] synthase II: fabF.
22) 3-Oxotetradecanoyl-[acp] <=> (3R)-3-Hydroxytetradecanoyl-[acyl-carrier protein]. (3R)-3-Hydroxytetradecanoyl-[acyl-carrier protein] + NADP+ <=> 3-Oxotetradecanoyl-[acp] + NADPH + H+ (R04566, EC 1.1.1.100). Catalysed by 3-oxoacyl-[acyl-carrier protein] reductase: FSB75_04305, FSB75_07815, fabG.
23) (3R)-3-Hydroxytetradecanoyl-[acyl-carrier protein] <=> trans-Tetradec-2-enoyl-[acp]. (3R)-3-Hydroxytetradecanoyl-[acyl-carrier protein] <=> trans-Tetradec-2-enoyl-[acp] + H2O (R04568, EC 4.2.1.59). Catalysed by UDP-3-O-[3-hydroxymyristoyl] N-acetylglucosamine deacetylase / 3-hydroxyacyl-[acyl-carrier-protein] dehydratase: FSB75_14845.
24) trans-Tetradec-2-enoyl-[acp] <=> Tetradecanoyl-[acp]. Tetradecanoyl-[acp] + NAD+ <=> trans-Tetradec-2-enoyl-[acp] + NADH + H+ (R04966, EC 1.3.1.9). Catalysed by enoyl-[acyl-carrier protein] reductase I: FSB75_18645; enoyl-[acyl-carrier protein] reductase II: FSB75_11045. Alternatively: Tetradecanoyl-[acp] + NADP+ <=> trans-Tetradec-2-enoyl-[acp] + NADPH + H+ (R04967, EC 1.3.1.10). Catalysed by enoyl-[acyl-carrier protein] reductase I: FSB75_18645.
25) Tetradecanoyl-[acp] + Malonyl-[acyl-carrier protein] => 3-Oxohexadecanoyl-[acp]. Tetradecanoyl-[acp] + Malonyl-[acyl-carrier protein] <=> 3-Oxohexadecanoyl-[acp] + CO2 + Acyl-carrier protein (R04968, EC 2.3.1.179). Catalysed by 3-oxoacyl-[acyl-carrier-protein] synthase II: fabF.
26) 3-Oxohexadecanoyl-[acp] <=> (3R)-3-Hydroxypalmitoyl-[acyl-carrier protein]. (3R)-3-Hydroxypalmitoyl-[acyl-carrier protein] + NADP+ <=> 3-Oxohexadecanoyl-[acp] + NADPH + H+ (R04543, EC 1.1.1.100). Catalysed by 3-oxoacyl-[acyl-carrier protein] reductase: FSB75_04305, FSB75_07815, fabG.
27) (3R)-3-Hydroxypalmitoyl-[acyl-carrier protein] <=> trans-Hexadec-2-enoyl-[acp]. (3R)-3-Hydroxypalmitoyl-[acyl-carrier protein] <=> trans-Hexadec-2-enoyl-[acp] + H2O (R04544, EC 4.2.1.59). Catalysed by UDP-3-O-[3-hydroxymyristoyl] N-acetylglucosamine deacetylase / 3-hydroxyacyl-[acyl-carrier-protein] dehydratase: FSB75_14845.
28) trans-Hexadec-2-enoyl-[acp] <=> Hexadecanoyl-[acp]. Hexadecanoyl-[acp] + NAD+ <=> trans-Hexadec-2-enoyl-[acp] + NADH + H+ (R04969, EC 1.3.1.9). Catalysed by enoyl-[acyl-carrier protein] reductase I: FSB75_18645; enoyl-[acyl-carrier protein] reductase II: FSB75_11045. Alternatively: Hexadecanoyl-[acp] + NADP+ <=> trans-Hexadec-2-enoyl-[acp] + NADPH + H+ (R04970, EC 1.3.1.10). Catalysed by enoyl-[acyl-carrier protein] reductase I: FSB75_18645.

Fatty acid biosynthesis, initiation (module M00082, complete in this genome)
1) Acetyl-CoA <=> Malonyl-CoA. ATP + Acetyl-CoA + HCO3- <=> ADP + Orthophosphate + Malonyl-CoA (R00742, EC 6.4.1.2). Catalysed by acetyl-CoA carboxylase, biotin carboxylase subunit: accC (FSB75_20805); acetyl-CoA carboxylase carboxyl transferase subunit alpha: FSB75_21445; acetyl-CoA carboxylase carboxyl transferase subunit beta: FSB75_03745; acetyl-CoA carboxylase biotin carboxyl carrier protein: accB (FSB75_20800).
2) Malonyl-CoA => Malonyl-[acyl-carrier protein]. Malonyl-CoA + Acyl-carrier protein <=> CoA + Malonyl-[acyl-carrier protein] (R01626, EC 2.3.1.39). Catalysed by [acyl-carrier-protein] S-malonyltransferase: fabD (FSB75_07925).
3) From the substrate of step 1: Acetyl-CoA => Acetyl-[acyl-carrier protein]. Reaction R01624. No gene is listed for this step.
4) Acetyl-[acyl-carrier protein] + Malonyl-[acyl-carrier protein] => Acetoacetyl-[acp]. Reaction R04355 (fabF), as in step 1 of module M00083.
* Alternative to steps 3-4: Acetyl-CoA + Malonyl-[acyl-carrier protein] => Acetoacetyl-[acp]. Acetyl-CoA + Malonyl-[acyl-carrier protein] <=> Acetoacetyl-[acp] + CoA + CO2 (R10707, EC 2.3.1.180). Catalysed by 3-oxoacyl-[acyl-carrier-protein] synthase III: FSB75_18870.

Further reactions
* Hexadecanoic acid => Palmitoyl-CoA. ATP + Hexadecanoic acid + CoA <=> AMP + Palmitoyl-CoA + Diphosphate (R01280, EC 6.2.1.3). Catalysed by long-chain-fatty-acid---CoA ligase: FSB75_17415.
* Acyl-[acyl-carrier protein] + Malonyl-[acyl-carrier protein] => 3-Oxoacyl-[acyl-carrier protein]. Acyl-[acyl-carrier protein] + Malonyl-[acyl-carrier protein] <=> 3-Oxoacyl-[acyl-carrier protein] + CO2 + Acyl-carrier protein (R02768, EC 2.3.1.179). Catalysed by 3-oxoacyl-[acyl-carrier-protein] synthase II: fabF.
* 3-Oxoacyl-[acyl-carrier protein] <=> (3R)-3-Hydroxyacyl-[acyl-carrier protein]. (3R)-3-Hydroxyacyl-[acyl-carrier protein] + NADP+ <=> 3-Oxoacyl-[acyl-carrier protein] + NADPH + H+ (R02767, EC 1.1.1.100). Catalysed by 3-oxoacyl-[acyl-carrier protein] reductase: FSB75_04305, FSB75_07815, fabG.
* (3R)-3-Hydroxyacyl-[acyl-carrier protein] <=> trans-2,3-Dehydroacyl-[acyl-carrier protein]. (3R)-3-Hydroxyacyl-[acyl-carrier protein] <=> trans-2,3-Dehydroacyl-[acyl-carrier protein] + H2O (R10208, EC 4.2.1.59). Catalysed by UDP-3-O-[3-hydroxymyristoyl] N-acetylglucosamine deacetylase / 3-hydroxyacyl-[acyl-carrier-protein] dehydratase: FSB75_14845.
* trans-2,3-Dehydroacyl-[acyl-carrier protein] <=> Acyl-[acyl-carrier protein]. Acyl-[acyl-carrier protein] + NAD+ <=> trans-2,3-Dehydroacyl-[acyl-carrier protein] + NADH + H+ (R01403, EC 1.3.1.9). Catalysed by enoyl-[acyl-carrier protein] reductase I: FSB75_18645; enoyl-[acyl-carrier protein] reductase II: FSB75_11045.
* trans-2,3-Dehydroacyl-[acyl-carrier protein] <=> Acyl-[acyl-carrier protein]. Acyl-[acyl-carrier protein] + NADP+ <=> trans-2,3-Dehydroacyl-[acyl-carrier protein] + NADPH + H+ (R01404, EC 1.3.1.10). Catalysed by enoyl-[acyl-carrier protein] reductase I: FSB75_18645.
* Hexadecanoyl-[acp] + Malonyl-[acyl-carrier protein] => 3-Oxostearoyl-[acp]. Hexadecanoyl-[acp] + Malonyl-[acyl-carrier protein] <=> 3-Oxostearoyl-[acp] + Acyl-carrier protein + CO2 (R07762, EC 2.3.1.179). Catalysed by 3-oxoacyl-[acyl-carrier-protein] synthase II: fabF.
* 3-Oxostearoyl-[acp] <=> (3R)-3-Hydroxyoctadecanoyl-[acyl-carrier protein]. 3-Oxostearoyl-[acp] + NADPH + H+ <=> (3R)-3-Hydroxyoctadecanoyl-[acyl-carrier protein] + NADP+ (R07763, EC 1.1.1.100). Catalysed by 3-oxoacyl-[acyl-carrier protein] reductase: FSB75_04305, FSB75_07815, fabG.
* (2E)-Octadecenoyl-[acp] <=> Octadecanoyl-[acyl-carrier protein]. (2E)-Octadecenoyl-[acp] + NADH + H+ <=> Octadecanoyl-[acyl-carrier protein] + NAD+ (R07765, EC 1.3.1.9). Catalysed by enoyl-[acyl-carrier protein] reductase I: FSB75_18645; enoyl-[acyl-carrier protein] reductase II: FSB75_11045.
* Octadecanoyl-[acyl-carrier protein] => Oleoyl-[acyl-carrier protein]. Octadecanoyl-[acyl-carrier protein] + 2 Reduced ferredoxin + Oxygen + 2 H+ <=> Oleoyl-[acyl-carrier protein] + 2 Oxidized ferredoxin + 2 H2O (R03370, EC 1.14.19.2). Catalysed by acyl-[acyl-carrier protein] desaturase: FSB75_04845.
* Hexadecanoyl-[acp] => Hexadecenoyl-[acyl-carrier protein]. Hexadecanoyl-[acp] + 2 Reduced ferredoxin + Oxygen + 2 H+ <=> Hexadecenoyl-[acyl-carrier protein] + 2 Oxidized ferredoxin + 2 H2O (R08161, EC 1.14.19.2). Catalysed by acyl-[acyl-carrier protein] desaturase: FSB75_04845.
* Long-chain fatty acid => Long-chain acyl-CoA. ATP + Long-chain fatty acid + CoA <=> AMP + Diphosphate + Long-chain acyl-CoA (R00390, EC 6.2.1.3). Catalysed by long-chain-fatty-acid---CoA ligase: FSB75_17415.

Other genes on the map
* FSB75_02750: acyl carrier protein [K02078]
* FSB75_16685: acyl carrier protein [K02078]

Modules complete in this genome
* beta-Oxidation, acyl-CoA synthesis (M00086)
* Fatty acid biosynthesis, initiation (M00082)
* Fatty acid biosynthesis, elongation (M00083)
